C5-Branched dibasic acid metabolism - Francisella marina
KEGG pathway fmi00660
Organism: Francisella marina (Prokaryotes > Bacteria > other Gammaproteobacteria > Francisella)
Genes are placed on KEGG's reference pathway by orthology. The organism may not use every step.
Class: Metabolism > Carbohydrate metabolism

Isoleucine biosynthesis, pyruvate => 2-oxobutanoate (module M00535, partly present)
(1) Pyruvate => (R)-2-Methylmalate. Reaction R07399. No gene is listed for this step.
(2) (R)-2-Methylmalate <=> 2-Methylmaleate. (R)-2-Methylmalate <=> 2-Methylmaleate + H2O (R03896, EC 4.2.1.35). Catalysed by 3-isopropylmalate/(R)-2-methylmalate dehydratase large subunit: leuC (F0R74_08645); 3-isopropylmalate/(R)-2-methylmalate dehydratase small subunit: leuD (F0R74_08640).
(3) 2-Methylmaleate <=> D-erythro-3-Methylmalate. 2-Methylmaleate + H2O <=> D-erythro-3-Methylmalate (R03898, EC 4.2.1.35). Catalysed by 3-isopropylmalate/(R)-2-methylmalate dehydratase large subunit: leuC; 3-isopropylmalate/(R)-2-methylmalate dehydratase small subunit: leuD.
(4) D-erythro-3-Methylmalate <=> 2-Oxobutanoate. 2-Oxobutanoate + CO2 + NADH + H+ <=> D-erythro-3-Methylmalate + NAD+ (R00994, EC 1.1.1.85). Catalysed by 3-isopropylmalate dehydrogenase: leuB (F0R74_08635).

Further reactions
- Pyruvate => (S)-2-Acetolactate. (S)-2-Acetolactate + CO2 <=> 2 Pyruvate (R00226, EC 2.2.1.6). Catalysed by acetolactate synthase I/II/III large subunit: ilvB (F0R74_02215); acetolactate synthase I/III small subunit: F0R74_02220.
- Itaconate <=> Itaconyl-CoA. ATP + Itaconate + CoA <=> ADP + Orthophosphate + Itaconyl-CoA (R02404, EC 6.2.1.5). Catalysed by succinyl-CoA synthetase alpha subunit: sucD (F0R74_01345); succinyl-CoA synthetase beta subunit: sucC (F0R74_01350).
